A KEGG organism pathway
Organism: Crocosphaera watsonii (Prokaryotes > Bacteria > Cyanobacteriota > Crocosphaera)
Projected from a reference pathway through KEGG orthologs, so not all of it need apply to this organism.

## Reaction sequence 1
1) Acetyl-[acyl-carrier protein] + Malonyl-[acyl-carrier protein] => Acetoacetyl-[acp]. Acetyl-[acyl-carrier protein] + Malonyl-[acyl-carrier protein] <=> Acetoacetyl-[acp] + CO2 + Acyl-carrier protein (R04355, EC 2.3.1.179). Catalysed by 3-oxoacyl-[acyl-carrier-protein] synthase II: CwatDRAFT_6015.
2) Acetoacetyl-[acp] <=> (3R)-3-Hydroxybutanoyl-[acyl-carrier protein]. (3R)-3-Hydroxybutanoyl-[acyl-carrier protein] + NADP+ <=> Acetoacetyl-[acp] + NADPH + H+ (R04533, EC 1.1.1.100). Catalysed by 3-oxoacyl-[acyl-carrier protein] reductase: CwatDRAFT_2303.
3) (3R)-3-Hydroxybutanoyl-[acyl-carrier protein] <=> But-2-enoyl-[acyl-carrier protein]. (3R)-3-Hydroxybutanoyl-[acyl-carrier protein] <=> But-2-enoyl-[acyl-carrier protein] + H2O (R04428, EC 4.2.1.59). Catalysed by 3-hydroxyacyl-[acyl-carrier-protein] dehydratase: CwatDRAFT_2718.
4) But-2-enoyl-[acyl-carrier protein] <=> Butyryl-[acp]. Butyryl-[acp] + NAD+ <=> But-2-enoyl-[acyl-carrier protein] + NADH + H+ (R04429, EC 1.3.1.9). Catalysed by enoyl-[acyl-carrier protein] reductase I: CwatDRAFT_0837. Alternatively: Butyryl-[acp] + NADP+ <=> But-2-enoyl-[acyl-carrier protein] + NADPH + H+ (R04430, EC 1.3.1.10). Catalysed by enoyl-[acyl-carrier protein] reductase I: CwatDRAFT_0837.
5) Butyryl-[acp] + Malonyl-[acyl-carrier protein] => 3-Oxohexanoyl-[acp]. Butyryl-[acp] + Malonyl-[acyl-carrier protein] <=> 3-Oxohexanoyl-[acp] + CO2 + Acyl-carrier protein (R04952, EC 2.3.1.179). Catalysed by 3-oxoacyl-[acyl-carrier-protein] synthase II: CwatDRAFT_6015.
6) 3-Oxohexanoyl-[acp] <=> (3R)-3-Hydroxyhexanoyl-[acyl-carrier protein]. (3R)-3-Hydroxyhexanoyl-[acyl-carrier protein] + NADP+ <=> 3-Oxohexanoyl-[acp] + NADPH + H+ (R04953, EC 1.1.1.100). Catalysed by 3-oxoacyl-[acyl-carrier protein] reductase: CwatDRAFT_2303.
7) (3R)-3-Hydroxyhexanoyl-[acyl-carrier protein] <=> trans-Hex-2-enoyl-[acp]. (3R)-3-Hydroxyhexanoyl-[acyl-carrier protein] <=> trans-Hex-2-enoyl-[acp] + H2O (R04954, EC 4.2.1.59). Catalysed by 3-hydroxyacyl-[acyl-carrier-protein] dehydratase: CwatDRAFT_2718.
8) trans-Hex-2-enoyl-[acp] <=> Hexanoyl-[acp]. Hexanoyl-[acp] + NAD+ <=> trans-Hex-2-enoyl-[acp] + NADH + H+ (R04955, EC 1.3.1.9). Catalysed by enoyl-[acyl-carrier protein] reductase I: CwatDRAFT_0837. Alternatively: Hexanoyl-[acp] + NADP+ <=> trans-Hex-2-enoyl-[acp] + NADPH + H+ (R04956, EC 1.3.1.10). Catalysed by enoyl-[acyl-carrier protein] reductase I: CwatDRAFT_0837.
9) Hexanoyl-[acp] + Malonyl-[acyl-carrier protein] => 3-Oxooctanoyl-[acp]. Hexanoyl-[acp] + Malonyl-[acyl-carrier protein] <=> 3-Oxooctanoyl-[acp] + CO2 + Acyl-carrier protein (R04957, EC 2.3.1.179). Catalysed by 3-oxoacyl-[acyl-carrier-protein] synthase II: CwatDRAFT_6015.
10) 3-Oxooctanoyl-[acp] <=> (3R)-3-Hydroxyoctanoyl-[acyl-carrier protein]. (3R)-3-Hydroxyoctanoyl-[acyl-carrier protein] + NADP+ <=> 3-Oxooctanoyl-[acp] + NADPH + H+ (R04536, EC 1.1.1.100). Catalysed by 3-oxoacyl-[acyl-carrier protein] reductase: CwatDRAFT_2303.
11) (3R)-3-Hydroxyoctanoyl-[acyl-carrier protein] <=> trans-Oct-2-enoyl-[acp]. (3R)-3-Hydroxyoctanoyl-[acyl-carrier protein] <=> trans-Oct-2-enoyl-[acp] + H2O (R04537, EC 4.2.1.59). Catalysed by 3-hydroxyacyl-[acyl-carrier-protein] dehydratase: CwatDRAFT_2718.
12) trans-Oct-2-enoyl-[acp] <=> Octanoyl-[acp]. Octanoyl-[acp] + NAD+ <=> trans-Oct-2-enoyl-[acp] + NADH + H+ (R04958, EC 1.3.1.9). Catalysed by enoyl-[acyl-carrier protein] reductase I: CwatDRAFT_0837. Alternatively: Octanoyl-[acp] + NADP+ <=> trans-Oct-2-enoyl-[acp] + NADPH + H+ (R04959, EC 1.3.1.10). Catalysed by enoyl-[acyl-carrier protein] reductase I: CwatDRAFT_0837.
13) Octanoyl-[acp] + Malonyl-[acyl-carrier protein] => 3-Oxodecanoyl-[acp]. Octanoyl-[acp] + Malonyl-[acyl-carrier protein] <=> 3-Oxodecanoyl-[acp] + CO2 + Acyl-carrier protein (R04960, EC 2.3.1.179). Catalysed by 3-oxoacyl-[acyl-carrier-protein] synthase II: CwatDRAFT_6015.
14) 3-Oxodecanoyl-[acp] <=> (3R)-3-Hydroxydecanoyl-[acyl-carrier protein]. (3R)-3-Hydroxydecanoyl-[acyl-carrier protein] + NADP+ <=> 3-Oxodecanoyl-[acp] + NADPH (R04534, EC 1.1.1.100). Catalysed by 3-oxoacyl-[acyl-carrier protein] reductase: CwatDRAFT_2303.
15) (3R)-3-Hydroxydecanoyl-[acyl-carrier protein] <=> trans-Dec-2-enoyl-[acp]. (3R)-3-Hydroxydecanoyl-[acyl-carrier protein] <=> trans-Dec-2-enoyl-[acp] + H2O (R04535, EC 4.2.1.59). Catalysed by 3-hydroxyacyl-[acyl-carrier-protein] dehydratase: CwatDRAFT_2718.
16) trans-Dec-2-enoyl-[acp] <=> Decanoyl-[acp]. Decanoyl-[acp] + NAD+ <=> trans-Dec-2-enoyl-[acp] + NADH + H+ (R04961, EC 1.3.1.9). Catalysed by enoyl-[acyl-carrier protein] reductase I: CwatDRAFT_0837. Alternatively: Decanoyl-[acp] + NADP+ <=> trans-Dec-2-enoyl-[acp] + NADPH + H+ (R04962, EC 1.3.1.10). Catalysed by enoyl-[acyl-carrier protein] reductase I: CwatDRAFT_0837.
17) Decanoyl-[acp] + Malonyl-[acyl-carrier protein] => 3-Oxododecanoyl-[acp]. Decanoyl-[acp] + Malonyl-[acyl-carrier protein] <=> 3-Oxododecanoyl-[acp] + CO2 + Acyl-carrier protein (R04963, EC 2.3.1.179). Catalysed by 3-oxoacyl-[acyl-carrier-protein] synthase II: CwatDRAFT_6015.
18) 3-Oxododecanoyl-[acp] <=> (3R)-3-Hydroxydodecanoyl-[acyl-carrier protein]. (3R)-3-Hydroxydodecanoyl-[acyl-carrier protein] + NADP+ <=> 3-Oxododecanoyl-[acp] + NADPH + H+ (R04964, EC 1.1.1.100). Catalysed by 3-oxoacyl-[acyl-carrier protein] reductase: CwatDRAFT_2303.
19) (3R)-3-Hydroxydodecanoyl-[acyl-carrier protein] <=> trans-Dodec-2-enoyl-[acp]. (3R)-3-Hydroxydodecanoyl-[acyl-carrier protein] <=> trans-Dodec-2-enoyl-[acp] + H2O (R04965, EC 4.2.1.59). Catalysed by 3-hydroxyacyl-[acyl-carrier-protein] dehydratase: CwatDRAFT_2718.
20) trans-Dodec-2-enoyl-[acp] <=> Dodecanoyl-[acyl-carrier protein]. Dodecanoyl-[acyl-carrier protein] + NAD+ <=> trans-Dodec-2-enoyl-[acp] + NADH + H+ (R04724, EC 1.3.1.9). Catalysed by enoyl-[acyl-carrier protein] reductase I: CwatDRAFT_0837. Alternatively: Dodecanoyl-[acyl-carrier protein] + NADP+ <=> trans-Dodec-2-enoyl-[acp] + NADPH + H+ (R04725, EC 1.3.1.10). Catalysed by enoyl-[acyl-carrier protein] reductase I: CwatDRAFT_0837.
21) Dodecanoyl-[acyl-carrier protein] + Malonyl-[acyl-carrier protein] => 3-Oxotetradecanoyl-[acp]. Dodecanoyl-[acyl-carrier protein] + Malonyl-[acyl-carrier protein] <=> 3-Oxotetradecanoyl-[acp] + CO2 + Acyl-carrier protein (R04726, EC 2.3.1.179). Catalysed by 3-oxoacyl-[acyl-carrier-protein] synthase II: CwatDRAFT_6015.
22) 3-Oxotetradecanoyl-[acp] <=> (3R)-3-Hydroxytetradecanoyl-[acyl-carrier protein]. (3R)-3-Hydroxytetradecanoyl-[acyl-carrier protein] + NADP+ <=> 3-Oxotetradecanoyl-[acp] + NADPH + H+ (R04566, EC 1.1.1.100). Catalysed by 3-oxoacyl-[acyl-carrier protein] reductase: CwatDRAFT_2303.
23) (3R)-3-Hydroxytetradecanoyl-[acyl-carrier protein] <=> trans-Tetradec-2-enoyl-[acp]. (3R)-3-Hydroxytetradecanoyl-[acyl-carrier protein] <=> trans-Tetradec-2-enoyl-[acp] + H2O (R04568, EC 4.2.1.59). Catalysed by 3-hydroxyacyl-[acyl-carrier-protein] dehydratase: CwatDRAFT_2718.
24) trans-Tetradec-2-enoyl-[acp] <=> Tetradecanoyl-[acp]. Tetradecanoyl-[acp] + NAD+ <=> trans-Tetradec-2-enoyl-[acp] + NADH + H+ (R04966, EC 1.3.1.9). Catalysed by enoyl-[acyl-carrier protein] reductase I: CwatDRAFT_0837. Alternatively: Tetradecanoyl-[acp] + NADP+ <=> trans-Tetradec-2-enoyl-[acp] + NADPH + H+ (R04967, EC 1.3.1.10). Catalysed by enoyl-[acyl-carrier protein] reductase I: CwatDRAFT_0837.
25) Tetradecanoyl-[acp] + Malonyl-[acyl-carrier protein] => 3-Oxohexadecanoyl-[acp]. Tetradecanoyl-[acp] + Malonyl-[acyl-carrier protein] <=> 3-Oxohexadecanoyl-[acp] + CO2 + Acyl-carrier protein (R04968, EC 2.3.1.179). Catalysed by 3-oxoacyl-[acyl-carrier-protein] synthase II: CwatDRAFT_6015.
26) 3-Oxohexadecanoyl-[acp] <=> (3R)-3-Hydroxypalmitoyl-[acyl-carrier protein]. (3R)-3-Hydroxypalmitoyl-[acyl-carrier protein] + NADP+ <=> 3-Oxohexadecanoyl-[acp] + NADPH + H+ (R04543, EC 1.1.1.100). Catalysed by 3-oxoacyl-[acyl-carrier protein] reductase: CwatDRAFT_2303.
27) (3R)-3-Hydroxypalmitoyl-[acyl-carrier protein] <=> trans-Hexadec-2-enoyl-[acp]. (3R)-3-Hydroxypalmitoyl-[acyl-carrier protein] <=> trans-Hexadec-2-enoyl-[acp] + H2O (R04544, EC 4.2.1.59). Catalysed by 3-hydroxyacyl-[acyl-carrier-protein] dehydratase: CwatDRAFT_2718.
28) trans-Hexadec-2-enoyl-[acp] <=> Hexadecanoyl-[acp]. Hexadecanoyl-[acp] + NAD+ <=> trans-Hexadec-2-enoyl-[acp] + NADH + H+ (R04969, EC 1.3.1.9). Catalysed by enoyl-[acyl-carrier protein] reductase I: CwatDRAFT_0837. Alternatively: Hexadecanoyl-[acp] + NADP+ <=> trans-Hexadec-2-enoyl-[acp] + NADPH + H+ (R04970, EC 1.3.1.10). Catalysed by enoyl-[acyl-carrier protein] reductase I: CwatDRAFT_0837.

## Reaction sequence 2 (genes listed for only part of it)
1) Acetyl-CoA <=> Malonyl-CoA. ATP + Acetyl-CoA + HCO3- <=> ADP + Orthophosphate + Malonyl-CoA (R00742, EC 6.4.1.2). Catalysed by acetyl-CoA carboxylase, biotin carboxylase subunit: CwatDRAFT_3194; acetyl-CoA carboxylase carboxyl transferase subunit alpha: CwatDRAFT_1404; acetyl-CoA carboxylase carboxyl transferase subunit beta: CwatDRAFT_6124; acetyl-CoA carboxylase biotin carboxyl carrier protein: CwatDRAFT_4729.
2) Malonyl-CoA => Malonyl-[acyl-carrier protein]. Malonyl-CoA + Acyl-carrier protein <=> CoA + Malonyl-[acyl-carrier protein] (R01626, EC 2.3.1.39). Catalysed by [acyl-carrier-protein] S-malonyltransferase: CwatDRAFT_2036, CwatDRAFT_4624.
3) From the substrate of step 1: Acetyl-CoA => Acetyl-[acyl-carrier protein]. Reaction R01624. No gene is listed for this step.
4) Acetyl-[acyl-carrier protein] + Malonyl-[acyl-carrier protein] => Acetoacetyl-[acp]. Reaction R04355 (CwatDRAFT_6015), as in step 1 of reaction sequence 1.
Alternative to steps 3-4: Acetyl-CoA + Malonyl-[acyl-carrier protein] => Acetoacetyl-[acp]. Acetyl-CoA + Malonyl-[acyl-carrier protein] <=> Acetoacetyl-[acp] + CoA + CO2 (R10707, EC 2.3.1.180). Catalysed by 3-oxoacyl-[acyl-carrier-protein] synthase III: CwatDRAFT_4623.

## Further reactions
Hexadecanoic acid => Palmitoyl-CoA. ATP + Hexadecanoic acid + CoA <=> AMP + Palmitoyl-CoA + Diphosphate (R01280, EC 6.2.1.3). Catalysed by long-chain-fatty-acid---CoA ligase: CwatDRAFT_5437.
Acyl-[acyl-carrier protein] + Malonyl-[acyl-carrier protein] => 3-Oxoacyl-[acyl-carrier protein]. Acyl-[acyl-carrier protein] + Malonyl-[acyl-carrier protein] <=> 3-Oxoacyl-[acyl-carrier protein] + CO2 + Acyl-carrier protein (R02768, EC 2.3.1.179). Catalysed by 3-oxoacyl-[acyl-carrier-protein] synthase II: CwatDRAFT_6015.
3-Oxoacyl-[acyl-carrier protein] <=> (3R)-3-Hydroxyacyl-[acyl-carrier protein]. (3R)-3-Hydroxyacyl-[acyl-carrier protein] + NADP+ <=> 3-Oxoacyl-[acyl-carrier protein] + NADPH + H+ (R02767, EC 1.1.1.100). Catalysed by 3-oxoacyl-[acyl-carrier protein] reductase: CwatDRAFT_2303.
(3R)-3-Hydroxyacyl-[acyl-carrier protein] <=> trans-2,3-Dehydroacyl-[acyl-carrier protein]. (3R)-3-Hydroxyacyl-[acyl-carrier protein] <=> trans-2,3-Dehydroacyl-[acyl-carrier protein] + H2O (R10208, EC 4.2.1.59). Catalysed by 3-hydroxyacyl-[acyl-carrier-protein] dehydratase: CwatDRAFT_2718.
trans-2,3-Dehydroacyl-[acyl-carrier protein] <=> Acyl-[acyl-carrier protein]. Acyl-[acyl-carrier protein] + NAD+ <=> trans-2,3-Dehydroacyl-[acyl-carrier protein] + NADH + H+ (R01403, EC 1.3.1.9). Catalysed by enoyl-[acyl-carrier protein] reductase I: CwatDRAFT_0837.
trans-2,3-Dehydroacyl-[acyl-carrier protein] <=> Acyl-[acyl-carrier protein]. Acyl-[acyl-carrier protein] + NADP+ <=> trans-2,3-Dehydroacyl-[acyl-carrier protein] + NADPH + H+ (R01404, EC 1.3.1.10). Catalysed by enoyl-[acyl-carrier protein] reductase I: CwatDRAFT_0837.
Hexadecanoyl-[acp] + Malonyl-[acyl-carrier protein] => 3-Oxostearoyl-[acp]. Hexadecanoyl-[acp] + Malonyl-[acyl-carrier protein] <=> 3-Oxostearoyl-[acp] + Acyl-carrier protein + CO2 (R07762, EC 2.3.1.179). Catalysed by 3-oxoacyl-[acyl-carrier-protein] synthase II: CwatDRAFT_6015.
3-Oxostearoyl-[acp] <=> (3R)-3-Hydroxyoctadecanoyl-[acyl-carrier protein]. 3-Oxostearoyl-[acp] + NADPH + H+ <=> (3R)-3-Hydroxyoctadecanoyl-[acyl-carrier protein] + NADP+ (R07763, EC 1.1.1.100). Catalysed by 3-oxoacyl-[acyl-carrier protein] reductase: CwatDRAFT_2303.
(3R)-3-Hydroxyoctadecanoyl-[acyl-carrier protein] <=> (2E)-Octadecenoyl-[acp]. (3R)-3-Hydroxyoctadecanoyl-[acyl-carrier protein] <=> (2E)-Octadecenoyl-[acp] + H2O (R07764, EC 2.3.1.-, 4.2.1.-). Catalysed by 3-hydroxyacyl-[acyl-carrier-protein] dehydratase: CwatDRAFT_2718.
(2E)-Octadecenoyl-[acp] <=> Octadecanoyl-[acyl-carrier protein]. (2E)-Octadecenoyl-[acp] + NADH + H+ <=> Octadecanoyl-[acyl-carrier protein] + NAD+ (R07765, EC 1.3.1.9). Catalysed by enoyl-[acyl-carrier protein] reductase I: CwatDRAFT_0837.
Long-chain fatty acid => Long-chain acyl-CoA. ATP + Long-chain fatty acid + CoA <=> AMP + Diphosphate + Long-chain acyl-CoA (R00390, EC 6.2.1.3). Catalysed by long-chain-fatty-acid---CoA ligase: CwatDRAFT_5437.

## Other genes on the map
CwatDRAFT_6014: Acyl carrier protein (ACP) [K02078]

This pathway is Fatty acid biosynthesis - Crocosphaera watsonii.
KEGG pathway cwa00061
Class: Metabolism > Lipid metabolism

## Modules complete in this genome
beta-Oxidation, acyl-CoA synthesis (M00086)
Fatty acid biosynthesis, initiation (M00082)
Fatty acid biosynthesis, elongation (M00083)
